Aromatic amino acid biosynthesis in Anthocerotibacter panamensis C109

Genome GCF_018389385.1 (Cyanobacteriota); 18 of 23 orthologous groups present.

- AroGA, 3-deoxy-D-arabino-heptulosonate 7-phosphate (DAHP) synthase (COG2876; EC 2.5.1.54): IL331_RS01450 (WP_218081373.1, 346 aa)
- AroG1, 3-deoxy-D-arabino-heptulosonate 7-phosphate (DAHP) synthase (COG0722; EC 2.5.1.54): IL331_RS13805 (WP_281067824.1, 360 aa)
- AroB, 3-dehydroquinate synthetase (COG0337; EC 4.2.3.4): IL331_RS00630 (WP_218081225.1, 388 aa), IL331_RS06915 (WP_218082380.1, 362 aa)
- AroQ, 3-dehydroquinate dehydratase (COG0757; EC 4.2.1.10): IL331_RS09965 (WP_218079244.1, 146 aa)
- AroE, Shikimate 5-dehydrogenase (COG0169; EC 1.1.1.25): IL331_RS20055 (WP_245395436.1, 312 aa)
- AroK, Shikimate kinase (COG0703; EC 2.7.1.71): IL331_RS09975 (WP_218079246.1, 181 aa)
- AroA, 5-enolpyruvylshikimate-3-phosphate synthase (COG0128; EC 2.5.1.19): IL331_RS09725 (WP_218082910.1, 432 aa)
- AroC, Chorismate synthase (COG0082; EC 4.2.3.5): IL331_RS11880 (WP_218079605.1, 391 aa)
- AroH, Chorismate mutase AroH (COG4401; EC 5.4.99.5): IL331_RS15005 (WP_218080188.1, 132 aa)
- PheA2, Prephenate dehydratase (COG0077; EC 4.2.1.51): IL331_RS05390 (WP_218082099.1, 286 aa)
- TyrA, Prephenate dehydrogenase (COG0287; EC 1.3.1.12): IL331_RS05695 (WP_218082157.1, 290 aa)
- TrpE, Anthranilate/para-aminobenzoate synthases component I (COG0147): IL331_RS01295 (WP_245395554.1, 495 aa)
- PabA, Anthranilate/para-aminobenzoate synthase component II (glutamine amidotransferase) (COG0512): IL331_RS00875 (WP_218081270.1, 198 aa)
- TrpD, Anthranilate phosphoribosyltransferase glycosyltransferase domain (COG0547; EC 2.4.2.18): IL331_RS09485 (WP_218082864.1, 338 aa), IL331_RS19895 (WP_281067942.1, 343 aa)
- TrpF, Phosphoribosylanthranilate isomerase (COG0135; EC 5.3.1.24): IL331_RS14390 (WP_245395473.1, 235 aa)
- TrpC, Indole-3-glycerol phosphate synthase (COG0134; EC 4.1.1.48): IL331_RS07890 (WP_218082562.1, 291 aa)
- TrpA, Tryptophan synthase alpha chain (COG0159; EC 4.2.1.20): IL331_RS13265 (WP_245395464.1, 266 aa)
- TrpB, Tryptophan synthase beta chain (COG0133; EC 4.2.1.20): IL331_RS06115 (WP_245395612.1, 407 aa)
Not found in this genome: AroG2 (COG3200), AroD (COG0710), AroK2 (COG1685), PheA (COG1605), TrpB2 (COG1350)
